L-threonine degradation via oxydo-reductase pathway in Litoreibacter roseus

Class: Amino-acid degradation. Proteins placed by automatic annotation (unreviewed entries).

Sub-pathway: glycine from L-threonine
Step 2 of 2: glycine C-acetyltransferase (EC 2.3.1.29). Genes: kbl (KIN_31740, A0A6N6JJS5)
  glycine + acetyl-CoA = (2S)-2-amino-3-oxobutanoate + CoA [RHEA:20736]
